A KEGG organism pathway
Organism: Aneurinibacillus uraniidurans (Prokaryotes > Bacteria > Bacilli > Aneurinibacillus)
Projected from a reference pathway through KEGG orthologs, so not all of it need apply to this organism.
Only part of this genome's gene assignments is listed here.

Reactions
* D-Glucose 1-phosphate <=> D-Glucose 6-phosphate (R08639, EC 5.4.2.2). Catalysed by phosphoglucomutase: PO771_13920.
* D-Glucose 6-phosphate <=> D-Fructose 6-phosphate (R00771, EC 5.3.1.9). Catalysed by glucose-6-phosphate isomerase: PO771_01290.

The pathway described above: Starch and sucrose metabolism - Aneurinibacillus uraniidurans
KEGG pathway aud00500
Class: Metabolism > Carbohydrate metabolism
